Cellular respiration > oxidative phosphorylation > ATP synthase complex > peripheral MF1 subcomplex
Physcomitrium patens, MapMan bin assignment (MapMan store resource 542)

Identifier: 2.4.6.2
Parent bin: Cellular respiration > oxidative phosphorylation > ATP synthase complex
Child terms with annotated genes: Cellular respiration > oxidative phosphorylation > ATP synthase complex > peripheral MF1 subcomplex > subunit alpha (1); Cellular respiration > oxidative phosphorylation > ATP synthase complex > peripheral MF1 subcomplex > subunit beta (3); Cellular respiration > oxidative phosphorylation > ATP synthase complex > peripheral MF1 subcomplex > subunit gamma (4); Cellular respiration > oxidative phosphorylation > ATP synthase complex > peripheral MF1 subcomplex > subunit delta/OSCP (3); Cellular respiration > oxidative phosphorylation > ATP synthase complex > peripheral MF1 subcomplex > subunit delta_ (3); Cellular respiration > oxidative phosphorylation > ATP synthase complex > peripheral MF1 subcomplex > subunit epsilon (3)

Cellular respiration > oxidative phosphorylation > ATP synthase complex > peripheral MF1 subcomplex > subunit alpha (1):
q1xga4|q1xga4_phypa

Cellular respiration > oxidative phosphorylation > ATP synthase complex > peripheral MF1 subcomplex > subunit beta (3):
pp3c6_4230v3.1, pp3c5_26350v3.1, pp3c5_26340v3.1

Cellular respiration > oxidative phosphorylation > ATP synthase complex > peripheral MF1 subcomplex > subunit gamma (4):
pp3c19_5760v3.1, pp3c18_8580v3.1, pp3c21_11700v3.1, pp3c19_11630v3.1

Cellular respiration > oxidative phosphorylation > ATP synthase complex > peripheral MF1 subcomplex > subunit delta/OSCP (3):
pp3c11_16260v3.1 pp3c21_13430v3.1 pp3c21_15430v3.1

Cellular respiration > oxidative phosphorylation > ATP synthase complex > peripheral MF1 subcomplex > subunit delta_ (3):
- pp3c13_11630v3.1
- pp3c26_13290v3.1
- pp3c4_31840v3.1

Cellular respiration > oxidative phosphorylation > ATP synthase complex > peripheral MF1 subcomplex > subunit epsilon (3):
- pp3c1_12120v3.1
- pp3c1_10140v3.1
- pp3c2_24870v3.1
